L-tryptophan biosynthesis in Desulfonispora thiosulfatigenes DSM 11270

Class: Amino-acid biosynthesis. Proteins placed by automatic annotation (unreviewed entries).

Sub-pathway: L-tryptophan from chorismate
Step 1 of 5: anthranilate synthase (EC 4.1.3.27). Genes: trpE (SAMN00017405_1307, A0A1W1VA56)
  chorismate + L-glutamine = anthranilate + pyruvate + L-glutamate + H(+) [RHEA:21732]
Step 2 of 5: anthranilate phosphoribosyltransferase (EC 2.4.2.18). Genes: trpD (SAMN00017405_1309, A0A1W1VAQ3)
  N-(5-phospho-beta-D-ribosyl)anthranilate + diphosphate = 5-phospho-alpha-D-ribose 1-diphosphate + anthranilate [RHEA:11768]
Step 3 of 5: phosphoribosylanthranilate isomerase (EC 5.3.1.24). Genes: trpF (SAMN00017405_1311, A0A1W1VAG4)
  N-(5-phospho-beta-D-ribosyl)anthranilate = 1-(2-carboxyphenylamino)-1-deoxy-D-ribulose 5-phosphate [RHEA:21540]
Step 4 of 5: indole-3-glycerol-phosphate synthase (EC 4.1.1.48). Genes: trpC (SAMN00017405_1310, A0A1W1VAL4)
  1-(2-carboxyphenylamino)-1-deoxy-D-ribulose 5-phosphate + H(+) = (1S,2R)-1-C-(indol-3-yl)glycerol 3-phosphate + CO2 + H2O [RHEA:23476]
Step 5 of 5: tryptophan synthase (EC 4.2.1.20). Genes: trpB (SAMN00017405_1690, A0A1W1V1Z4), trpA (SAMN00017405_1314, A0A1W1VBU3)
  (1S,2R)-1-C-(indol-3-yl)glycerol 3-phosphate + L-serine = D-glyceraldehyde 3-phosphate + L-tryptophan + H2O [RHEA:10532]
